Phosphatidylglycerol biosynthesis in Aspergillus alliaceus

Class: Phospholipid metabolism. Proteins placed by automatic annotation (unreviewed entries).

Sub-pathway: phosphatidylglycerol from CDP-diacylglycerol
Step 1 of 2: CDP-diacylglycerol--glycerol-3-phosphate 1-phosphatidyltransferase (EC 2.7.8.5). Genes: PGS1 (ETB97_007934, A0A8H6ABY2)
  a CDP-1,2-diacyl-sn-glycerol + sn-glycerol 3-phosphate = a 1,2-diacyl-sn-glycero-3-phospho-(1'-sn-glycero-3'-phosphate) + CMP + H(+) [RHEA:12593]
